# Phenylalanine, tyrosine and tryptophan biosynthesis - Vibrio chagasii YSX05
KEGG pathway vcg00400
Organism: Vibrio chagasii YSX05
The steps and any description are KEGG's general ones. This genome's genes are matched to them by orthology.
Only part of this genome's gene assignments is listed here.
Class: Metabolism > Amino acid metabolism

[Tyrosine biosynthesis, chorismate => HPP => tyrosine (module M00025, partly present)]
(1) Chorismate <=> Prephenate (R01715, EC 5.4.99.5). Catalysed by chorismate mutase / prephenate dehydrogenase: tyrA (L0991_10745).
(2) Prephenate <=> 3-(4-Hydroxyphenyl)pyruvate. Prephenate + NAD+ <=> 3-(4-Hydroxyphenyl)pyruvate + CO2 + NADH + H+ (R01728, EC 1.3.1.12). Catalysed by chorismate mutase / prephenate dehydrogenase: tyrA.
(3) 3-(4-Hydroxyphenyl)pyruvate <=> L-Tyrosine. L-Tyrosine + 2-Oxoglutarate <=> 3-(4-Hydroxyphenyl)pyruvate + L-Glutamate (R00734, EC 2.6.1.9). Catalysed by histidinol-phosphate aminotransferase: hisC (L0991_08090).

[Further reactions]
- Phosphoenolpyruvate + D-Erythrose 4-phosphate => 2-Dehydro-3-deoxy-D-arabino-heptonate 7-phosphate. Phosphoenolpyruvate + D-Erythrose 4-phosphate + H2O <=> 2-Dehydro-3-deoxy-D-arabino-heptonate 7-phosphate + Orthophosphate (R01826, EC 2.5.1.54). Catalysed by 3-deoxy-7-phosphoheptulonate synthase: L0991_10750.
- 2-Dehydro-3-deoxy-D-arabino-heptonate 7-phosphate => 3-Dehydroquinate. 2-Dehydro-3-deoxy-D-arabino-heptonate 7-phosphate <=> 3-Dehydroquinate + Orthophosphate (R03083, EC 4.2.3.4). Catalysed by 3-dehydroquinate synthase: aroB (L0991_22780).
- Phenylpyruvate <=> L-Phenylalanine. L-Phenylalanine + 2-Oxoglutarate <=> Phenylpyruvate + L-Glutamate (R00694, EC 2.6.1.9). Catalysed by histidinol-phosphate aminotransferase: hisC.
